IMP biosynthesis via de novo pathway in Microbacterium hatanonis

Class: Purine metabolism. Proteins placed by automatic annotation (unreviewed entries).

Sub-pathway: IMP from 5-formamido-1-(5-phospho-D-ribosyl)imidazole-4-carboxamide
Step 1 of 1: IMP cyclohydrolase (EC 3.5.4.10); phosphoribosylaminoimidazolecarboxamide formyltransferase (EC 2.1.2.3). Genes: purH (FVP77_10075, A0A5C8I4S2)
  IMP + H2O = 5-formamido-1-(5-phospho-D-ribosyl)imidazole-4-carboxamide [RHEA:18445]
  (6R)-10-formyltetrahydrofolate + 5-amino-1-(5-phospho-beta-D-ribosyl)imidazole-4-carboxamide = 5-formamido-1-(5-phospho-D-ribosyl)imidazole-4-carboxamide + (6S)-5,6,7,8-tetrahydrofolate [RHEA:22192]

Sub-pathway: N(1)-(5-phospho-D-ribosyl)glycinamide from 5-phospho-alpha-D-ribose 1-diphosphate
Step 1 of 2: amidophosphoribosyltransferase (EC 2.4.2.14). Genes: purF (FVP77_10820, A0A5C8HVW7)
  5-phospho-beta-D-ribosylamine + L-glutamate + diphosphate = 5-phospho-alpha-D-ribose 1-diphosphate + L-glutamine + H2O [RHEA:14905]
Step 2 of 2: phosphoribosylamine--glycine ligase (EC 6.3.4.13). Genes: purD (FVP77_10885, A0A5C8HTM7)
  5-phospho-beta-D-ribosylamine + glycine + ATP = N(1)-(5-phospho-beta-D-ribosyl)glycinamide + ADP + phosphate + H(+) [RHEA:17453]

Sub-pathway: N(2)-formyl-N(1)-(5-phospho-D-ribosyl)glycinamide from N(1)-(5-phospho-D-ribosyl)glycinamide (10-formyl THF route)
Step 1 of 1: phosphoribosylglycinamide formyltransferase 1 (EC 2.1.2.2). Genes: purN (FVP77_10080, A0A5C8I3S8)
  N(1)-(5-phospho-beta-D-ribosyl)glycinamide + (6R)-10-formyltetrahydrofolate = N(2)-formyl-N(1)-(5-phospho-beta-D-ribosyl)glycinamide + (6S)-5,6,7,8-tetrahydrofolate + H(+) [RHEA:15053]

Sub-pathway: 5-amino-1-(5-phospho-D-ribosyl)imidazole from N(2)-formyl-N(1)-(5-phospho-D-ribosyl)glycinamide
Step 1 of 2: phosphoribosylformylglycinamidine synthase (EC 6.3.5.3). Genes: purL (FVP77_11350, A0A5C8HTU9)
  N(2)-formyl-N(1)-(5-phospho-beta-D-ribosyl)glycinamide + L-glutamine + ATP + H2O = 2-formamido-N(1)-(5-O-phospho-beta-D-ribosyl)acetamidine + L-glutamate + ADP + phosphate + H(+) [RHEA:17129]
Step 1 of 2: phosphoribosylformylglycinamidine synthase (EC 6.3.5.3); glutaminase (EC 3.5.1.2). Genes: purQ (FVP77_10970, A0A5C8HTV2)
  N(2)-formyl-N(1)-(5-phospho-beta-D-ribosyl)glycinamide + L-glutamine + ATP + H2O = 2-formamido-N(1)-(5-O-phospho-beta-D-ribosyl)acetamidine + L-glutamate + ADP + phosphate + H(+) [RHEA:17129]
  L-glutamine + H2O = L-glutamate + NH4(+) [RHEA:15889]
Step 2 of 2: phosphoribosylformylglycinamidine cyclo-ligase (EC 6.3.3.1). Genes: purM (FVP77_10825, A0A5C8HTL2)
  2-formamido-N(1)-(5-O-phospho-beta-D-ribosyl)acetamidine + ATP = 5-amino-1-(5-phospho-beta-D-ribosyl)imidazole + ADP + phosphate + H(+) [RHEA:23032]

Sub-pathway: 5-amino-1-(5-phospho-D-ribosyl)imidazole-4-carboxylate from 5-amino-1-(5-phospho-D-ribosyl)imidazole (N5-CAIR route)
Step 1 of 2: 5-(carboxyamino)imidazole ribonucleotide synthase (EC 6.3.4.18). Genes: purK (FVP77_09670, A0A5C8I6H7)
  5-amino-1-(5-phospho-beta-D-ribosyl)imidazole + hydrogencarbonate + ATP = 5-carboxyamino-1-(5-phospho-D-ribosyl)imidazole + ADP + phosphate + 2 H(+) [RHEA:19317]
Step 2 of 2: 5-(carboxyamino)imidazole ribonucleotide mutase (EC 5.4.99.18). Genes: purE (FVP77_09650, A0A5C8I7H7)
  5-carboxyamino-1-(5-phospho-D-ribosyl)imidazole + H(+) = 5-amino-1-(5-phospho-D-ribosyl)imidazole-4-carboxylate [RHEA:13193]

Sub-pathway: 5-amino-1-(5-phospho-D-ribosyl)imidazole-4-carboxamide from 5-amino-1-(5-phospho-D-ribosyl)imidazole-4-carboxylate
Step 1 of 2: phosphoribosylaminoimidazolesuccinocarboxamide synthase (EC 6.3.2.6). Genes: purC (FVP77_10915, A0A5C8HTU5)
  5-amino-1-(5-phospho-D-ribosyl)imidazole-4-carboxylate + L-aspartate + ATP = (2S)-2-[5-amino-1-(5-phospho-beta-D-ribosyl)imidazole-4-carboxamido]succinate + ADP + phosphate + 2 H(+) [RHEA:22628]

Sub-pathway: formate from 10-formyl-5,6,7,8-tetrahydrofolate
Step 1 of 1: formyltetrahydrofolate deformylase (EC 3.5.1.10). Genes: purU (FVP77_13120, A0A5C8HUQ3)
  (6R)-10-formyltetrahydrofolate + H2O = (6S)-5,6,7,8-tetrahydrofolate + formate + H(+) [RHEA:19833]
